61621 (GEMsforTrophicLevels): Xenobiotics metabolism
Organism: Rhinopithecus bieti
153 reactions and 90 genes.

- benzo[a]pyrene + H+ + NADPH + O2 => benzo[a]pyrene-9,10-oxide + H2O + NADP+ in the cytosol. HMR_6992 (EC 1.14.14.1), encoded by CYP1B1 or CYP3A43 or CYP2C9 or ENSRBIG00000037822 or CYP2C8 or CYP3A7 or CYP1A1.
- benzo[a]pyrene-9,10-oxide => 9-hydroxybenzo[a]pyrene in the cytosol. HMR_6997, no gene assigned.
- 9-hydroxybenzo[a]pyrene + H+ + NADPH + O2 => 9-hydroxybenzo[a]pyrene-4,5-oxide + H2O + NADP+ in the cytosol. HMR_7000 (EC 1.14.14.1), encoded by CYP1B1 or CYP3A43 or CYP2C9 or ENSRBIG00000037822 or CYP2C8 or CYP3A7 or CYP1A1.
- benzo[a]pyrene-9,10-oxide + H2O => 2 H+ + Benzo[A]Pyrene-9,10-Diol in the cytosol. Microsomal Epoxide Hydrolase (EC 3.3.2.9), encoded by EPHX2.
- benzo[a]pyrene + H+ + NADPH + O2 => benzo[a]pyrene-7,8-oxide + H2O + NADP+ in the cytosol. HMR_6993 (EC 1.14.14.1), encoded by CYP1B1 or CYP3A43 or CYP2C9 or ENSRBIG00000037822 or CYP2C8 or CYP3A7 or CYP1A1.
- benzo[a]pyrene-7,8-oxide + H2O <=> benzo[a]pyrene-7,8-diol in the cytosol. HMR_6996 (EC 3.3.2.9), encoded by EPHX1.
- benzo[a]pyrene-7,8-diol + GSH + H+ => 7,8-dihydro-7-hydroxy-8-S-glutathionyl-benzo[a]pyrene + H2O in the cytosol. HMR_6998 (EC 2.5.1.18), encoded by ENSRBIG00000000335 or LOC108516321 or LOC108523776 or LOC108519301 or LOC108519316 or LOC108524063 or GSTK1 or MGST2 or GSTM3 or LOC108528021 or LOC108519319 or GSTO1 or ENSRBIG00000037556 or ENSRBIG00000038723 or ENSRBIG00000039409 or LOC108541745 or GSTO2 or LOC108519320 or LOC108518709 or ENSRBIG00000041342 or MGST3.
- benzo[a]pyrene-7,8-diol + H+ + NADPH + O2 => benzo[a]pyrene-7,8-dihydrodiol-9,10-oxide + H2O + NADP+ in the cytosol. HMR_6999 (EC 1.14.14.1), encoded by CYP1B1 or CYP3A43 or CYP2C9 or ENSRBIG00000037822 or CYP2C8 or CYP3A7 or CYP1A1.
- benzo[a]pyrene + H+ + NADPH + O2 => benzo[a]pyrene-4,5-oxide + H2O + NADP+ in the cytosol. HMR_6994 (EC 1.14.14.1), encoded by CYP1B1 or CYP3A43 or CYP2C9 or ENSRBIG00000037822 or CYP2C8 or CYP3A7 or CYP1A1.
- 4,5-dihydro-4-hydroxy-5-S-glutathionyl-benzo[a]pyrene <=> benzo[a]pyrene-4,5-oxide + GSH + H+ in the cytosol. HMR_6995 (EC 2.5.1.18), encoded by ENSRBIG00000000335 or LOC108516321 or LOC108523776 or LOC108519301 or LOC108519316 or LOC108524063 or GSTK1 or MGST2 or GSTM3 or LOC108528021 or LOC108519319 or GSTO1 or ENSRBIG00000037556 or ENSRBIG00000038723 or ENSRBIG00000039409 or LOC108541745 or GSTO2 or LOC108519320 or LOC108518709 or ENSRBIG00000041342 or MGST3.
- benzo[a]pyrene-4,5-oxide + H2O => 2 H+ + Benzo[A]Pyrene-4,5-Diol in the cytosol. Microsomal Epoxide Hydrolase (EC 3.3.2.9), encoded by EPHX2.
- (1R,2S)-naphthalene 1,2-oxide + GSH => (1R)-hydroxy-(2R)-glutathionyl-1,2-dihydronaphthalene + H+ in the cytosol. HMR_7003 (EC 2.5.1.18), encoded by ENSRBIG00000000335 or LOC108516321 or LOC108523776 or LOC108519301 or LOC108519316 or LOC108524063 or GSTK1 or MGST2 or GSTM3 or LOC108528021 or LOC108519319 or GSTO1 or ENSRBIG00000037556 or ENSRBIG00000038723 or ENSRBIG00000039409 or LOC108541745 or GSTO2 or LOC108519320 or LOC108518709 or ENSRBIG00000041342 or MGST3.
- (1S,2R)-naphthalene 1,2-oxide + GSH => (1S)-hydroxy-(2S)-glutathionyl-1,2-dihydronaphthalene + H+ in the cytosol. HMR_7013 (EC 2.5.1.18), encoded by ENSRBIG00000000335 or LOC108516321 or LOC108523776 or LOC108519301 or LOC108519316 or LOC108524063 or GSTK1 or MGST2 or GSTM3 or LOC108528021 or LOC108519319 or GSTO1 or ENSRBIG00000037556 or ENSRBIG00000038723 or ENSRBIG00000039409 or LOC108541745 or GSTO2 or LOC108519320 or LOC108518709 or ENSRBIG00000041342 or MGST3.
- aflatoxin B1-exo-8,9-epoxide + GSH + H+ => aflatoxin B1-exo-8,9-epoxide-GSH in the cytosol. HMR_7022 (EC 2.5.1.18), encoded by ENSRBIG00000000335 or LOC108516321 or LOC108523776 or LOC108519301 or LOC108519316 or LOC108524063 or GSTK1 or MGST2 or GSTM3 or LOC108528021 or LOC108519319 or GSTO1 or ENSRBIG00000037556 or ENSRBIG00000038723 or ENSRBIG00000039409 or LOC108541745 or GSTO2 or LOC108519320 or LOC108518709 or ENSRBIG00000041342 or MGST3.
- GSH + trichloroethene => hydrochloride + S-(1,2-dichlorovinyl)glutathione in the cytosol. HMR_7029 (EC 2.5.1.18), encoded by ENSRBIG00000000335 or LOC108516321 or LOC108523776 or LOC108519301 or LOC108519316 or LOC108524063 or GSTK1 or MGST2 or GSTM3 or LOC108528021 or LOC108519319 or GSTO1 or ENSRBIG00000037556 or ENSRBIG00000038723 or ENSRBIG00000039409 or LOC108541745 or GSTO2 or LOC108519320 or LOC108518709 or ENSRBIG00000041342 or MGST3.
- bromobenzene-3,4-oxide + GSH + H+ => 3,4-dihydro-3-hydroxy-4-S-glutathionyl bromobenzene in the cytosol. HMR_7041 (EC 2.5.1.18), encoded by ENSRBIG00000000335 or LOC108516321 or LOC108523776 or LOC108519301 or LOC108519316 or LOC108524063 or GSTK1 or MGST2 or GSTM3 or LOC108528021 or LOC108519319 or GSTO1 or ENSRBIG00000037556 or ENSRBIG00000038723 or ENSRBIG00000039409 or LOC108541745 or GSTO2 or LOC108519320 or LOC108518709 or ENSRBIG00000041342 or MGST3.
- bromobenzene-2,3-oxide + GSH + H+ => 2,3-dihydro-2-S-glutathionyl-3-hydroxy bromobenzene in the cytosol. HMR_7050 (EC 2.5.1.18), encoded by ENSRBIG00000000335 or LOC108516321 or LOC108523776 or LOC108519301 or LOC108519316 or LOC108524063 or GSTK1 or MGST2 or GSTM3 or LOC108528021 or LOC108519319 or GSTO1 or ENSRBIG00000037556 or ENSRBIG00000038723 or ENSRBIG00000039409 or LOC108541745 or GSTO2 or LOC108519320 or LOC108518709 or ENSRBIG00000041342 or MGST3.
- 1-nitronaphthalene-5,6-oxide + GSH + H+ => 1-nitro-5-hydroxy-6-glutathionyl-5,6-dihydronaphthalene in the cytosol. HMR_7079 (EC 2.5.1.18), encoded by ENSRBIG00000000335 or LOC108516321 or LOC108523776 or LOC108519301 or LOC108519316 or LOC108524063 or GSTK1 or MGST2 or GSTM3 or LOC108528021 or LOC108519319 or GSTO1 or ENSRBIG00000037556 or ENSRBIG00000038723 or ENSRBIG00000039409 or LOC108541745 or GSTO2 or LOC108519320 or LOC108518709 or ENSRBIG00000041342 or MGST3.
- 1-nitronaphthalene-5,6-oxide + GSH + H+ => 1-nitro-5-glutathionyl-6-hydroxy-5,6-dihydronaphthalene in the cytosol. HMR_7080 (EC 2.5.1.18), encoded by ENSRBIG00000000335 or LOC108516321 or LOC108523776 or LOC108519301 or LOC108519316 or LOC108524063 or GSTK1 or MGST2 or GSTM3 or LOC108528021 or LOC108519319 or GSTO1 or ENSRBIG00000037556 or ENSRBIG00000038723 or ENSRBIG00000039409 or LOC108541745 or GSTO2 or LOC108519320 or LOC108518709 or ENSRBIG00000041342 or MGST3.
- 1-nitronaphthalene-7,8-oxide + GSH + H+ => 1-nitro-7-hydroxy-8-glutathionyl-7,8-dihydronaphthalene in the cytosol. HMR_7083 (EC 2.5.1.18), encoded by ENSRBIG00000000335 or LOC108516321 or LOC108523776 or LOC108519301 or LOC108519316 or LOC108524063 or GSTK1 or MGST2 or GSTM3 or LOC108528021 or LOC108519319 or GSTO1 or ENSRBIG00000037556 or ENSRBIG00000038723 or ENSRBIG00000039409 or LOC108541745 or GSTO2 or LOC108519320 or LOC108518709 or ENSRBIG00000041342 or MGST3.
- 1-nitronaphthalene-7,8-oxide + GSH + H+ => 1-nitro-7-glutathionyl-8-hydroxy-7,8-dihydronaphthalene in the cytosol. HMR_7084 (EC 2.5.1.18), encoded by ENSRBIG00000000335 or LOC108516321 or LOC108523776 or LOC108519301 or LOC108519316 or LOC108524063 or GSTK1 or MGST2 or GSTM3 or LOC108528021 or LOC108519319 or GSTO1 or ENSRBIG00000037556 or ENSRBIG00000038723 or ENSRBIG00000039409 or LOC108541745 or GSTO2 or LOC108519320 or LOC108518709 or ENSRBIG00000041342 or MGST3.
- 2,2-dichloroacetaldehyde + GSH + H+ => S-(2,2-dichloro-1-hydroxy)ethyl glutathione in the cytosol. HMR_7089 (EC 2.5.1.18), encoded by ENSRBIG00000000335 or LOC108516321 or LOC108523776 or LOC108519301 or LOC108519316 or LOC108524063 or GSTK1 or MGST2 or GSTM3 or LOC108528021 or LOC108519319 or GSTO1 or ENSRBIG00000037556 or ENSRBIG00000038723 or ENSRBIG00000039409 or LOC108541745 or GSTO2 or LOC108519320 or LOC108518709 or ENSRBIG00000041342 or MGST3.
- 1,1-dichloroethylene epoxide + GSH => 2-(S-glutathionyl)acetyl chloride + hydrochloride in the cytosol. HMR_7092 (EC 2.5.1.18), encoded by ENSRBIG00000000335 or LOC108516321 or LOC108523776 or LOC108519301 or LOC108519316 or LOC108524063 or GSTK1 or MGST2 or GSTM3 or LOC108528021 or LOC108519319 or GSTO1 or ENSRBIG00000037556 or ENSRBIG00000038723 or ENSRBIG00000039409 or LOC108541745 or GSTO2 or LOC108519320 or LOC108518709 or ENSRBIG00000041342 or MGST3.
- 2-(S-glutathionyl)acetyl chloride + GSH => 2-(S-glutathionyl)acetyl glutathione + hydrochloride in the cytosol. HMR_7093 (EC 2.5.1.18), encoded by ENSRBIG00000000335 or LOC108516321 or LOC108523776 or LOC108519301 or LOC108519316 or LOC108524063 or GSTK1 or MGST2 or GSTM3 or LOC108528021 or LOC108519319 or GSTO1 or ENSRBIG00000037556 or ENSRBIG00000038723 or ENSRBIG00000039409 or LOC108541745 or GSTO2 or LOC108519320 or LOC108518709 or ENSRBIG00000041342 or MGST3.
- 2-(S-glutathionyl)acetyl glutathione + H2O => 2-S-glutathionyl acetate + GSH in the cytosol. HMR_7095, no gene assigned.
- chloroacetyl chloride + GSH => hydrochloride + S-(2-chloroacetyl)glutathione in the cytosol. HMR_7097 (EC 2.5.1.18), encoded by ENSRBIG00000000335 or LOC108516321 or LOC108523776 or LOC108519301 or LOC108519316 or LOC108524063 or GSTK1 or MGST2 or GSTM3 or LOC108528021 or LOC108519319 or GSTO1 or ENSRBIG00000037556 or ENSRBIG00000038723 or ENSRBIG00000039409 or LOC108541745 or GSTO2 or LOC108519320 or LOC108518709 or ENSRBIG00000041342 or MGST3.
- 2-bromoacetaldehyde + GSH => 2 H+ + hydrobromic acid + S-(formylmethyl)glutathione in the cytosol. HMR_7100 (EC 2.5.1.18), encoded by ENSRBIG00000000335 or LOC108516321 or LOC108523776 or LOC108519301 or LOC108519316 or LOC108524063 or GSTK1 or MGST2 or GSTM3 or LOC108528021 or LOC108519319 or GSTO1 or ENSRBIG00000037556 or ENSRBIG00000038723 or ENSRBIG00000039409 or LOC108541745 or GSTO2 or LOC108519320 or LOC108518709 or ENSRBIG00000041342 or MGST3.
- 3 H+ + S-(formylmethyl)glutathione => S-(2-hydroxyethyl)glutathione in the cytosol. HMR_7106, no gene assigned.
- 1,2-dibromoethane + GSH => glutathione episulfonium ion + 2 H+ + 2 hydrobromic acid in the cytosol. HMR_7103, encoded by ENSRBIG00000000335 or LOC108516321 or LOC108523776 or LOC108519301 or LOC108519316 or LOC108524063 or GSTK1 or MGST2 or GSTM3 or LOC108528021 or LOC108519319 or GSTO1 or ENSRBIG00000037556 or ENSRBIG00000038723 or ENSRBIG00000039409 or LOC108541745 or GSTO2 or LOC108519320 or LOC108518709 or ENSRBIG00000041342 or MGST3.
- glutathione episulfonium ion + H2O => S-(2-hydroxyethyl)glutathione in the cytosol. HMR_7104, no gene assigned.
- 2-(S-glutathionyl)acetyl chloride + H2O => 2-S-glutathionyl acetate + chloride + H+ in the cytosol. HMR_7094, no gene assigned.
- H2O + hypochlorite <=> chloride + H+ + H2O2 in the cytosol. HMR_6535 (EC 1.11.1.7), encoded by EPX or PXDNL or LPO or PRDX6 or PXDN. PMID 10753880.
- H+ + NADPH + naphthalene + O2 => (1R,2S)-naphthalene 1,2-oxide + H2O + NADP+ in the cytosol. HMR_7001 (EC 1.14.14.1), encoded by CYP1B1 or CYP3A43 or CYP2C9 or ENSRBIG00000037822 or CYP2C8 or CYP3A7 or CYP1A1.
- (1R,2S)-naphthalene 1,2-oxide + H2O => 1,2-dihydronaphthalene-1,2-diol in the cytosol. HMR_7004 (EC 3.3.2.9), encoded by EPHX1.
- 1,2-dihydronaphthalene-1,2-diol + NADP+ => H+ + NADPH + naphthalene-1,2-diol in the cytosol. HMR_7005 (EC 1.3.1.20), encoded by DHDH or LOC108532990 or AKR1C4 or LOC108532992.
- naphthalene-1,2-diol => 1,2-naphthoquinone + 2 H+ in the cytosol. HMR_7006, no gene assigned.
- 1,2-dihydronaphthalene-1,2-diol + H+ + NADPH + O2 => 1,2-dihydroxy-3,4-epoxy-1,2,3,4-tetrahydronaphthalene + H2O + NADP+ in the cytosol. HMR_7007, no gene assigned.
- (1R,2S)-naphthalene 1,2-oxide => 1-naphthol in the cytosol. HMR_7008, no gene assigned.
- 1-naphthol + H+ + NADPH + O2 => 1,4-dihydroxynaphthalene + H2O + NADP+ in the cytosol. HMR_7009, no gene assigned.
- 1,4-dihydroxynaphthalene => 1,4-naphthoquinone + 2 H+ in the cytosol. HMR_7010, no gene assigned.
- (1R,2S)-naphthalene 1,2-oxide => 2-naphthol in the cytosol. HMR_7011, no gene assigned.
- 2-naphthol + H+ + NADPH + O2 => H2O + NADP+ + naphthalene-1,2-diol in the cytosol. HMR_7012, no gene assigned.
- H+ + NADPH + naphthalene + O2 => (1S,2R)-naphthalene 1,2-oxide + H2O + NADP+ in the cytosol. HMR_7002 (EC 1.14.14.1), encoded by CYP1B1 or CYP3A43 or CYP2C9 or ENSRBIG00000037822 or CYP2C8 or CYP3A7 or CYP1A1.
- (1S,2R)-naphthalene 1,2-oxide + H2O => 1,2-dihydronaphthalene-1,2-diol in the cytosol. HMR_7014 (EC 3.3.2.9), encoded by EPHX1.
- (1S,2R)-naphthalene 1,2-oxide => 1-naphthol in the cytosol. HMR_7015, no gene assigned.
- (1S,2R)-naphthalene 1,2-oxide => 2-naphthol in the cytosol. HMR_7016, no gene assigned.
- aflatoxin B1 + H+ + NADPH + O2 => aflatoxin Q1 + H2O + NADP+ in the cytosol. HMR_7017 (EC 1.14.14.1), encoded by CYP1B1 or CYP3A43 or CYP2C9 or ENSRBIG00000037822 or CYP2C8 or CYP3A7 or CYP1A1.
- aflatoxin B1 + H+ + NADPH + O2 => aflatoxin M1 + H2O + NADP+ in the cytosol. HMR_7018 (EC 1.14.14.1), encoded by CYP1A2.
- aflatoxin M1 + H+ + NADPH + O2 <=> aflatoxin M1-8,9-epoxide + H2O + NADP+ in the cytosol. HMR_7019 (EC 1.14.14.1), encoded by CYP1B1 or CYP3A43 or CYP2C9 or ENSRBIG00000037822 or CYP2C8 or CYP3A7 or CYP1A1.
- aflatoxin B1 + H+ + NADPH + O2 => aflatoxin B1-endo-8,9-epoxide + H2O + NADP+ in the cytosol. HMR_7020 (EC 1.14.14.1), encoded by CYP1A2.
- aflatoxin B1 + H+ + NADPH + O2 => aflatoxin B1-exo-8,9-epoxide + H2O + NADP+ in the cytosol. HMR_7021 (EC 1.14.14.1), encoded by CYP1B1 or CYP3A43 or CYP2C9 or ENSRBIG00000037822 or CYP2C8 or CYP3A7 or CYP1A1.
- aflatoxin B1-exo-8,9-epoxide + H2O => aflatoxin B1 diol in the cytosol. HMR_7023 (EC 3.3.2.9), encoded by EPHX1.
- aflatoxin B1 diol => aflatoxin B1 dialdehyde + H+ in the cytosol. HMR_7024, no gene assigned.
- aflatoxin B1 dialdehyde + 2 H+ => 1,2,3,4-tetrahydro-alpha,7-dihydroxy-beta-(hydroxymethyl)-9-methoxy-3,4-dioxocyclopenta[c][1]benzopyran-6-propanal in the cytosol. HMR_7025 (EC 1.1.1.11), encoded by LOC108515264 or LOC108515263.
- 1,2,3,4-tetrahydro-alpha,7-dihydroxy-beta-(hydroxymethyl)-9-methoxy-3,4-dioxocyclopenta[c][1]benzopyran-6-propanal + 3 H+ => 6-[2,3-dihydroxy-1-(hydroxymethyl)propyl]-1,2-dihydro-7-hydroxy-9-methoxy-cyclopenta[c][1]benzopyran-3,4-dione in the cytosol. HMR_7026 (EC 1.1.1.11), encoded by LOC108515264 or LOC108515263.
- aflatoxin B1 dialdehyde + 2 H+ => alpha-(1,2-dihydroxyethyl)-1,2,3,4-tetrahydro-7-hydroxy-9-methoxy-3,4-dioxocyclopenta[c][1]benzopyran-6-acetaldehyde in the cytosol. HMR_7027 (EC 1.1.1.11), encoded by LOC108515264 or LOC108515263.
- alpha-(1,2-dihydroxyethyl)-1,2,3,4-tetrahydro-7-hydroxy-9-methoxy-3,4-dioxocyclopenta[c][1]benzopyran-6-acetaldehyde + 3 H+ => 6-[2,3-dihydroxy-1-(hydroxymethyl)propyl]-1,2-dihydro-7-hydroxy-9-methoxy-cyclopenta[c][1]benzopyran-3,4-dione in the cytosol. HMR_7028 (EC 1.1.1.11), encoded by LOC108515264 or LOC108515263.
- H+ + NADPH + O2 + trichloroethene => H2O + NADP+ + TAG epoxide in the cytosol. HMR_7030 (EC 1.14.14.1), encoded by CYP1B1 or CYP3A43 or CYP2C9 or ENSRBIG00000037822 or CYP2C8 or CYP3A7 or CYP1A1.
- TAG epoxide => dichloroacetyl chloride in the cytosol. HMR_7031, no gene assigned.
- dichloroacetyl chloride + 2 NADPH + O2 => chloride + dichloroacetate + H2O + 2 NADP+ in the cytosol. HMR_7032, no gene assigned.
- H+ + NADPH + O2 + trichloroethene => chloral + H2O + NADP+ in the cytosol. HMR_7033 (EC 1.14.14.1), encoded by CYP1B1 or CYP3A43 or CYP2C9 or ENSRBIG00000037822 or CYP2C8 or CYP3A7 or CYP1A1.
- chloral + H2O => chloral hydrate in the cytosol. HMR_7034, no gene assigned.
- chloral hydrate + NAD+ => 2 H+ + NADH + trichloroacetate in the cytosol. HMR_7035 (EC 1.2.1.5), encoded by ALDH1A3 or LOC108518605 or ALDH3B1 or ALDH3A1.
- NADPH + trichloroacetate => chloride + dichloroacetate + NADP+ in the cytosol. HMR_7037, no gene assigned.
- chloral hydrate + H+ + NADH => H2O + NAD+ + trichloroethanol in the cytosol. HMR_7038 (EC 1.1.1.1), encoded by ADH6 or ENSRBIG00000035994 or ADHFE1 or ADH4 or ADH5.
- H+ + 2 NADPH + 2 O2 + trichloroethanol => 3 H2O + 2 NADP+ + trichloroacetate in the cytosol. HMR_7036 (EC 1.14.14.1), encoded by CYP1B1 or CYP3A43 or CYP2C9 or ENSRBIG00000037822 or CYP2C8 or CYP3A7 or CYP1A1.
- trichloroethanol + UDP-glucuronate => H+ + trichloroethanol glucuronide + UDP in the cytosol. HMR_7039 (EC 2.4.1.17), encoded by LOC108536929 or LOC108536928 or LOC108535055 or LOC108514801 or LOC108520127 or LOC108536930 or LOC108514800 or UGT3A2 or LOC108536925 or LOC108540985.
- bromobenzene + H+ + NADPH + O2 => bromobenzene-3,4-oxide + H2O + NADP+ in the cytosol. HMR_7040 (EC 1.14.14.1), encoded by CYP1B1 or CYP3A43 or CYP2C9 or ENSRBIG00000037822 or CYP2C8 or CYP3A7 or CYP1A1.
- bromobenzene-3,4-oxide + H2O => bromobenzene-3,4-dihydrodiol in the cytosol. HMR_7042 (EC 3.3.2.9), encoded by EPHX1.
- bromobenzene-3,4-dihydrodiol => 4-bromocatechol + 2 H+ in the cytosol. HMR_7047, no gene assigned.
- 4-bromocatechol => 4-bromo-3,5-cyclohexadiene-1,2-dione + 2 H+ in the cytosol. HMR_7046, no gene assigned.
- bromobenzene-3,4-oxide => 4-bromophenol in the cytosol. HMR_7043, no gene assigned.
- 4-bromophenol + H+ + NADPH + O2 => 4-bromophenol-2,3-epoxide + H2O + NADP+ in the cytosol. HMR_7044 (EC 1.14.14.1), encoded by CYP2E1.
- 4-bromophenol-2,3-epoxide => 4-bromocatechol in the cytosol. HMR_7045, no gene assigned.
- bromobenzene + H+ + NADPH + O2 <=> bromobenzene-2,3-oxide + H2O + NADP+ in the cytosol. HMR_7048 (EC 1.14.14.1), encoded by CYP1B1 or CYP3A43 or CYP2C9 or ENSRBIG00000037822 or CYP2C8 or CYP3A7 or CYP1A1.
- 2-bromophenol <=> bromobenzene-2,3-oxide in the cytosol. HMR_7049, no gene assigned.
- bromobenzene-2,3-oxide + H2O => bromobenzene-2,3-dihydrodiol in the cytosol. HMR_7051 (EC 3.3.2.9), encoded by EPHX1.
- 7,12-dimethylbenz[a]anthracene + H+ + NADPH + O2 => 1a,11b-dihydro-4,9-dimethylbenz[a]anthra[3,4-b]oxirene + H2O + NADP+ in the cytosol. HMR_7052 (EC 1.14.14.1), encoded by CYP1B1.
- 1a,11b-dihydro-4,9-dimethylbenz[a]anthra[3,4-b]oxirene + H2O => trans-3,4-dihydro-3,4-dihydroxy-7,12-dimethylbenz[a]anthracene in the cytosol. HMR_7055 (EC 3.3.2.9), encoded by EPHX1.
- H+ + NADPH + O2 + trans-3,4-dihydro-3,4-dihydroxy-7,12-dimethylbenz[a]anthracene => (1aalpha,2beta,3alpha,11calpha)-1a,2,3,11c-tetrahydro-6,11-dimethylbenzo[6,7]phenanthro[3,4-b]oxirene-2,3-diol + H2O + NADP+ in the cytosol. HMR_7056 (EC 1.14.14.1), encoded by CYP1B1 or CYP3A43 or CYP2C9 or ENSRBIG00000037822 or CYP2C8 or CYP3A7 or CYP1A1.
- 7,12-dimethylbenz[a]anthracene + H+ + NADPH + O2 => 7-hydroxymethyl-12-methylbenz[a]anthracene + H2O + NADP+ in the cytosol. HMR_7053 (EC 1.14.14.1), encoded by CYP1B1 or CYP3A43 or CYP2C9 or ENSRBIG00000037822 or CYP2C8 or CYP3A7 or CYP1A1.
- 7-hydroxymethyl-12-methylbenz[a]anthracene + PAPS => 7-hydroxymethyl-12-methylbenz[a]anthracene sulfate + PAP in the cytosol. HMR_7057 (EC 2.8.2.14), encoded by SULT2A1.
- 7,12-dimethylbenz[a]anthracene + H+ + NADPH + O2 => 7,12-dimethylbenz[a]anthracene 5,6-oxide + H2O + NADP+ in the cytosol. HMR_7054 (EC 1.14.14.1), encoded by CYP1B1 or CYP3A43 or CYP2C9 or ENSRBIG00000037822 or CYP2C8 or CYP3A7 or CYP1A1.
- 7,12-dimethylbenz[a]anthracene 5,6-oxide + H2O => trans-5,6-dihydro-5,6-dihydroxy-7,12-dimethylbenz[a]anthracene in the cytosol. HMR_7058 (EC 3.3.2.9), encoded by EPHX1.
- 4-(n-nitrosomethylamino)-1-(3-pyridyl)-1-butanone + H+ + NADPH => 4-(methylnitrosamino)-1-(3-pyridyl)-1-butanol + NADP+ in the cytosol. HMR_7059 (EC 1.1.1.146, 1.1.1.184, 1.3.1.20), encoded by DHDH or HSD11B1 or LOC108532990 or AKR1C4 or LOC108532992 or ENSRBIG00000043004.
- 4-(methylnitrosamino)-1-(3-pyridyl)-1-butanol + UDP-glucuronate => 4-(methylnitrosamino)-1-(3-pyridyl)-1-butanol glucuronide + UDP in the cytosol. HMR_7065 (EC 2.4.1.17), encoded by LOC108536929 or LOC108536928 or LOC108535055 or LOC108514801 or LOC108520127 or LOC108536930 or LOC108514800 or UGT3A2 or LOC108536925 or LOC108540985.
- 4-(methylnitrosamino)-1-(3-pyridyl)-1-butanol + UDP-glucuronate => NNAL-N-glucuronide + UDP in the cytosol. HMR_7066 (EC 2.4.1.17), encoded by LOC108536929 or LOC108536928 or LOC108535055 or LOC108514801 or LOC108520127 or LOC108536930 or LOC108514800 or UGT3A2 or LOC108536925 or LOC108540985.
- 4-(methylnitrosamino)-1-(3-pyridyl)-1-butanol + H+ + NADPH + O2 => 4-(methylnitrosamino)-1-(3-pyridyl-N-oxide)-1-butanol + H2O + NADP+ in the cytosol. HMR_7067, no gene assigned.
- 4-(n-nitrosomethylamino)-1-(3-pyridyl)-1-butanone + H+ + NADPH + O2 => 4-[(hydroxymethyl)nitrosoamino]-1-(3-pyridinyl)-1-butanone + H2O + NADP+ in the cytosol. HMR_7060 (EC 1.14.14.1), encoded by CYP1B1 or CYP3A43 or CYP2C9 or ENSRBIG00000037822 or CYP2C8 or CYP3A7 or CYP1A1.
- 4-[(hydroxymethyl)nitrosoamino]-1-(3-pyridinyl)-1-butanone => 4-(nitrosoamino)-1-(3-pyridinyl)-1-butanone + formaldehyde in the cytosol. HMR_7068, no gene assigned.
- 4-(nitrosoamino)-1-(3-pyridinyl)-1-butanone => 4-hydroxy-1-(3-pyridinyl)-1-butanone + nitrogen in the cytosol. HMR_7069, no gene assigned.
- 4-hydroxy-1-(3-pyridinyl)-1-butanone + NADPH + O2 => 3-succinoylpyridine + H+ + H2O + NADP+ in the cytosol. HMR_7070, no gene assigned.
- 4-(n-nitrosomethylamino)-1-(3-pyridyl)-1-butanone + H+ + NADPH + O2 => 4-hydroxy-4-(methylnitrosoamino)-1-(3-pyridinyl)-1-butanone + H2O + NADP+ in the cytosol. HMR_7061 (EC 1.14.14.1), encoded by CYP2E1 or CYP2D6 or LOC108543556 or CYP2A26P.
- 4-hydroxy-4-(methylnitrosoamino)-1-(3-pyridinyl)-1-butanone => 4-oxo-1-(3-pyridyl)-1-butanone + N-nitrosomethanamine in the cytosol. HMR_7071, no gene assigned.
- 4-oxo-1-(3-pyridyl)-1-butanone + H+ + NADPH + O2 => 3-succinoylpyridine + H2O + NADP+ in the cytosol. HMR_7072, no gene assigned.
- 4-(n-nitrosomethylamino)-1-(3-pyridyl)-1-butanone + H+ + NADPH + O2 => 4-(methylnitrosamino)-1-(1-oxido-3-pyridinyl)-1-butanone + H2O + NADP+ in the cytosol. HMR_7062, no gene assigned.
- 1-(methylnitrosoamino)-4-(3-pyridinyl)-1,4-butanediol => 5-(3-pyridyl)-2-hydroxytetrahydrofuran + N-nitrosomethanamine in the cytosol. HMR_7073, no gene assigned.
- 5-(3-pyridyl)-2-hydroxytetrahydrofuran + NADPH + O2 => gamma-hydroxy-3-pyridinebutanoate + H2O + NADP+ in the cytosol. HMR_7074, no gene assigned.
- alpha-[3-[(hydroxymethyl)nitrosoamino]propyl]-3-pyridinemethanol => alpha-[3-(nitrosoamino)propyl]-3-pyridinemethanol + formaldehyde in the cytosol. HMR_7077, no gene assigned.
- alpha-[3-(nitrosoamino)propyl]-3-pyridinemethanol => 1-(3-pyridinyl)-1,4-butanediol + nitrogen in the cytosol. HMR_7075, no gene assigned.
- 1-(3-pyridinyl)-1,4-butanediol + NADPH + O2 => gamma-hydroxy-3-pyridinebutanoate + 2 H+ + H2O + NADP+ in the cytosol. HMR_7076, no gene assigned.
- 1-nitronaphthalene + 2 H+ + NADPH + O2 => 1-nitronaphthalene-5,6-oxide + H2O + NADP+ in the cytosol. HMR_7078 (EC 1.14.14.1), encoded by CYP1B1 or CYP3A43 or CYP2C9 or ENSRBIG00000037822 or CYP2C8 or CYP3A7 or CYP1A1.
- 1-nitronaphthalene-5,6-oxide + H2O => 1-nitro-5,6-dihydroxy-dihydronaphthalene in the cytosol. HMR_7081 (EC 3.3.2.9), encoded by EPHX1.
- 1-nitronaphthalene + 2 H+ + NADPH + O2 => 1-nitronaphthalene-7,8-oxide + H2O + NADP+ in the cytosol. HMR_7082 (EC 1.14.14.1), encoded by CYP1B1 or CYP3A43 or CYP2C9 or ENSRBIG00000037822 or CYP2C8 or CYP3A7 or CYP1A1.
- 1-nitronaphthalene + 3 H+ => 1-nitrosonaphthalene + H2O in the cytosol. HMR_7085, no gene assigned.
- 1-nitrosonaphthalene + 2 H+ => N-hydroxy-1-aminonaphthalene in the cytosol. HMR_7086, no gene assigned.
- 2 H+ + N-hydroxy-1-aminonaphthalene => 1-naphthylamine + H2O in the cytosol. HMR_7087, no gene assigned.
- 1,1-dichloroethylene + H+ + NADPH + O2 => 2,2-dichloroacetaldehyde + H2O + NADP+ in the cytosol. HMR_7088 (EC 1.14.14.1), encoded by CYP1B1 or CYP3A43 or CYP2C9 or ENSRBIG00000037822 or CYP2C8 or CYP3A7 or CYP1A1.
- 2,2-dichloroacetaldehyde + H2O => 2,2-dichloro-1,1-ethanediol in the cytosol. HMR_7090, no gene assigned.
- 1,1-dichloroethylene + H+ + NADPH + O2 => 1,1-dichloroethylene epoxide + H2O + NADP+ in the cytosol. HMR_7091 (EC 1.14.14.1), encoded by CYP1B1 or CYP3A43 or CYP2C9 or ENSRBIG00000037822 or CYP2C8 or CYP3A7 or CYP1A1.
- 1,1-dichloroethylene + H+ + NADPH + O2 => chloroacetyl chloride + H2O + NADP+ in the cytosol. HMR_7096 (EC 1.14.14.1), encoded by CYP1B1 or CYP3A43 or CYP2C9 or ENSRBIG00000037822 or CYP2C8 or CYP3A7 or CYP1A1.
- chloroacetyl chloride + H2O => chloride + chloroacetic acid + 2 H+ in the cytosol. HMR_7098, no gene assigned.
- 1,2-dibromoethane + NADPH + O2 => 2-bromoacetaldehyde + H2O + hydrobromic acid + NADP+ in the cytosol. HMR_7099 (EC 1.14.14.1), encoded by CYP2E1.
- PAPS + PNP => 4-nitrophenyl-sulfate + H+ + PAP in the cytosol. HMR_7688 (EC 2.8.2.1), encoded by ENSRBIG00000032367 or LOC108523684 or LOC108523679.
- debrisoquin + H+ + NADPH + O2 => 4-hydroxy-debrisoquine + H2O + NADP+ in the cytosol. HMR_8032 (EC 1.14.13.-), encoded by CYP2C9.
- H+ + NADPH + O2 + PNP => 4-nitrocatechol + H2O + NADP+ in the cytosol. HMR_8034 (EC 1.14.13.-), encoded by CYP2E1.
- H+ + lauric acid + NADPH + O2 => 12-hydroxydodecanoic acid + H2O + NADP+ in the cytosol. HMR_8036 (EC 1.14.15.3), encoded by CYP4A11.
- H+ + myristic acid + NADPH + O2 => 14-hydroxytetradecanoic acid + H2O + NADP+ in the cytosol. HMR_8037 (EC 1.14.15.3), encoded by CYP4A11.
- H+ + NADPH + O2 + palmitate => 16-hydroxyhexadecanoic acid + H2O + NADP+ in the cytosol. HMR_8038 (EC 1.14.15.3), encoded by CYP4A11.
- coumarin + H+ + NADPH + O2 => H2O + NADP+ + umbelliferone in the cytosol. HMR_8040 (EC 1.14.14.1), encoded by CYP2A26P.
- H+ + NADPH + O2 + paclitaxel => 6-hydroxypaclitaxel + H2O + NADP+ in the cytosol. HMR_8049 (EC 1.14.14.1), encoded by CYP2C8.
- H+ + NADPH + O2 + tolbutamide => 4-hydroxy-tolbutamide + H2O + NADP+ in the cytosol. HMR_8052 (EC 1.14.13.-), encoded by CYP2C9.
- ebastine + H+ + NADPH + O2 => H2O + hydroxylated-ebastine + NADP+ in the endoplasmic reticulum. HMR_8059 (EC 1.14.14.1), encoded by CYP4F12.
- H+ + limonene + NADPH + O2 => (-)-trans-carveol + H2O + NADP+ in the cytosol. HMR_8596 (EC 1.14.13.80), encoded by CYP2C9.
- H+ + limonene + NADPH + O2 => H2O + NADP+ + perillyl alcohol in the cytosol. HMR_8598, encoded by CYP2C9.
- (+)-alpha-pinene + H+ + NADPH + O2 => alpha-pinene-oxide + H2O + NADP+ in the cytosol. HMR_8601, encoded by CYP2C9.
- H+ + hypochlorite + nitrite <=> H2O + nitryl-chloride in the cytosol. HMR_6536 (EC 1.11.1.7), encoded by EPX or PXDNL or LPO or PRDX6 or PXDN. PMID 9450756.
- 4-nitrophenyl-phosphate + H2O => Pi + PNP in the extracellular. HMR_9569 (EC 3.1.3.1, 3.1.3.2, 3.1.3.41), encoded by ACP2 or ACP4 or ALDH1A3 or ALDH3B1 or ALPL or ACP6 or ENSRBIG00000040260 or PXYLP1 or ACP3 or ACP5. PMID 11797369, 1730777, 388794.
- benzo[a]pyrene + H+ + NADPH + O2 => H2O + NADP+ + Benzo[A]Pyrene-2,3-Oxide in the cytosol. Unspecific Monooxygenase (EC 1.14.14.1), no gene assigned.
- H2O + Benzo[A]Pyrene-2,3-Oxide => Benzo[A]Pyrene-2,3-Diol in the cytosol. Microsomal Epoxide Hydrolase (EC 3.3.2.9), encoded by EPHX2.
- H+ + NADPH + O2 + benzo[a]pyrene => H2O + NADP+ + Benzo[A]Pyrene-2,3-Oxide in the endoplasmic reticulum. Unspecific Monooxygenase (EC 1.14.14.1), encoded by CYP1B1 or CYP4X1 or CYP2B6 or CYP3A43 or CYP2E1 or LOC108536170 or CYP2C9 or CYP1A2 or CYP2J2 or CYP4F12 or CYP4B1 or CYP2S1 or ENSRBIG00000037196 or ENSRBIG00000037822 or CYP2C8 or LOC108540271 or CYP3A7 or CYP2D6 or LOC108543556 or CYP1A1 or CYP2A26P or CYP19A1.
- H2O + Benzo[A]Pyrene-2,3-Oxide => Benzo[A]Pyrene-2,3-Diol in the endoplasmic reticulum. Microsomal Epoxide Hydrolase (EC 3.3.2.9), encoded by EPHX1.
- H2O + Benzo[A]Pyrene-2,3-Oxide => Benzo[A]Pyrene-2,3-Diol in the peroxisome. Microsomal Epoxide Hydrolase (EC 3.3.2.9), encoded by EPHX2.
- H2O + benzo[a]pyrene-4,5-oxide => 2 H+ + Benzo[A]Pyrene-4,5-Diol in the endoplasmic reticulum. Microsomal Epoxide Hydrolase (EC 3.3.2.9), encoded by EPHX1.
- H2O + benzo[a]pyrene-4,5-oxide => 2 H+ + Benzo[A]Pyrene-4,5-Diol in the peroxisome. Microsomal Epoxide Hydrolase (EC 3.3.2.9), encoded by EPHX2.
- H2O + benzo[a]pyrene-9,10-oxide => 2 H+ + Benzo[A]Pyrene-9,10-Diol in the endoplasmic reticulum. Microsomal Epoxide Hydrolase (EC 3.3.2.9), encoded by EPHX1.
- H2O + benzo[a]pyrene-9,10-oxide => 2 H+ + Benzo[A]Pyrene-9,10-Diol in the peroxisome. Microsomal Epoxide Hydrolase (EC 3.3.2.9), encoded by EPHX2.
- 7,12-dimethylbenz[a]anthracene + H+ + NADPH + O2 => H2O + NADP+ + 7,12-Dimethylbenz[A]Anthracene-3,4-Oxide in the cytosol. Unspecific Monooxygenase (EC 1.14.14.1), no gene assigned.
- H2O + 7,12-Dimethylbenz[A]Anthracene-3,4-Oxide => 7,12-Dimethylbenz[A]Anthracene-3,4-Diol in the cytosol. Microsomal Epoxide Hydrolase (EC 3.3.2.9), encoded by EPHX2.
- H+ + NADPH + O2 + 7,12-Dimethylbenz[A]Anthracene-3,4-Diol => H2O + NADP+ + 7,12-Dimethylbenz[A]Anthracene-3,4-Diol-1,2-Epoxide in the cytosol. Unspecific Monooxygenase (EC 1.14.14.1), no gene assigned.
- H+ + NADPH + O2 + 7,12-dimethylbenz[a]anthracene => H2O + NADP+ + 7,12-Dimethylbenz[A]Anthracene-3,4-Oxide in the endoplasmic reticulum. Unspecific Monooxygenase (EC 1.14.14.1), encoded by CYP1B1 or CYP4X1 or CYP2B6 or CYP3A43 or CYP2E1 or LOC108536170 or CYP2C9 or CYP1A2 or CYP2J2 or CYP4F12 or CYP4B1 or CYP2S1 or ENSRBIG00000037196 or ENSRBIG00000037822 or CYP2C8 or LOC108540271 or CYP3A7 or CYP2D6 or LOC108543556 or CYP1A1 or CYP2A26P or CYP19A1.
- H2O + 7,12-Dimethylbenz[A]Anthracene-3,4-Oxide => 7,12-Dimethylbenz[A]Anthracene-3,4-Diol in the endoplasmic reticulum. Microsomal Epoxide Hydrolase (EC 3.3.2.9), encoded by EPHX1.
- H+ + NADPH + O2 + 7,12-Dimethylbenz[A]Anthracene-3,4-Diol => H2O + NADP+ + 7,12-Dimethylbenz[A]Anthracene-3,4-Diol-1,2-Epoxide in the endoplasmic reticulum. Unspecific Monooxygenase (EC 1.14.14.1), encoded by CYP1B1 or CYP4X1 or CYP2B6 or CYP3A43 or CYP2E1 or LOC108536170 or CYP2C9 or CYP1A2 or CYP2J2 or CYP4F12 or CYP4B1 or CYP2S1 or ENSRBIG00000037196 or ENSRBIG00000037822 or CYP2C8 or LOC108540271 or CYP3A7 or CYP2D6 or LOC108543556 or CYP1A1 or CYP2A26P or CYP19A1.
- H2O + 7,12-Dimethylbenz[A]Anthracene-3,4-Oxide => 7,12-Dimethylbenz[A]Anthracene-3,4-Diol in the peroxisome. Microsomal Epoxide Hydrolase (EC 3.3.2.9), encoded by EPHX2.
- H+ + NADPH + O2 + Dibenzo[A,L]Pyrene => H2O + NADP+ + Dibenzo[A,L]Pyrene-11,12-Epoxide in the cytosol. Unspecific Monooxygenase (EC 1.14.14.1), no gene assigned.
- H2O + Dibenzo[A,L]Pyrene-11,12-Epoxide => Dibenzo[A,L]Pyrene-11,12-Diol in the cytosol. Microsomal Epoxide Hydrolase (EC 3.3.2.9), encoded by EPHX2.
- NADPH + O2 + Dibenzo[A,L]Pyrene-11,12-Diol => H+ + H2O + NADP+ + Dibenzo[A,L]Pyrene-11,12-Diol-13,14-Epoxide in the cytosol. Unspecific Monooxygenase (EC 1.14.14.1), no gene assigned.
- H+ + NADPH + O2 + Dibenzo[A,L]Pyrene => H2O + NADP+ + Dibenzo[A,L]Pyrene-11,12-Epoxide in the endoplasmic reticulum. Unspecific Monooxygenase (EC 1.14.14.1), encoded by CYP1B1 or CYP4X1 or CYP2B6 or CYP3A43 or CYP2E1 or LOC108536170 or CYP2C9 or CYP1A2 or CYP2J2 or CYP4F12 or CYP4B1 or CYP2S1 or ENSRBIG00000037196 or ENSRBIG00000037822 or CYP2C8 or LOC108540271 or CYP3A7 or CYP2D6 or LOC108543556 or CYP1A1 or CYP2A26P or CYP19A1.
- H2O + Dibenzo[A,L]Pyrene-11,12-Epoxide => Dibenzo[A,L]Pyrene-11,12-Diol in the endoplasmic reticulum. Microsomal Epoxide Hydrolase (EC 3.3.2.9), encoded by EPHX1.
- NADPH + O2 + Dibenzo[A,L]Pyrene-11,12-Diol => H+ + H2O + NADP+ + Dibenzo[A,L]Pyrene-11,12-Diol-13,14-Epoxide in the endoplasmic reticulum. Unspecific Monooxygenase (EC 1.14.14.1), encoded by CYP1B1 or CYP4X1 or CYP2B6 or CYP3A43 or CYP2E1 or LOC108536170 or CYP2C9 or CYP1A2 or CYP2J2 or CYP4F12 or CYP4B1 or CYP2S1 or ENSRBIG00000037196 or ENSRBIG00000037822 or CYP2C8 or LOC108540271 or CYP3A7 or CYP2D6 or LOC108543556 or CYP1A1 or CYP2A26P or CYP19A1.
- H2O + Dibenzo[A,L]Pyrene-11,12-Epoxide => Dibenzo[A,L]Pyrene-11,12-Diol in the peroxisome. Microsomal Epoxide Hydrolase (EC 3.3.2.9), encoded by EPHX2.
Boundary reactions, extracellular, both ways: lovastatin-hydroxyacid form; pitavastatin-M13.

Genes: CYP1B1, CYP3A43, CYP2C9, ENSRBIG00000037822, CYP2C8, CYP3A7, CYP1A1, ENSRBIG00000000335, LOC108516321, LOC108523776, LOC108519301, LOC108519316, LOC108524063, GSTK1, MGST2, GSTM3, LOC108528021, LOC108519319, GSTO1, ENSRBIG00000037556, ENSRBIG00000038723, ENSRBIG00000039409, LOC108541745, GSTO2, LOC108519320, LOC108518709, ENSRBIG00000041342, MGST3, EPHX1, DHDH, LOC108532990, AKR1C4, LOC108532992, CYP1A2, LOC108515264, LOC108515263, ALDH1A3, LOC108518605, ALDH3B1, ALDH3A1, ADH6, ENSRBIG00000035994, ADHFE1, ADH4, ADH5, LOC108536929, LOC108536928, LOC108535055, LOC108514801, LOC108520127, LOC108536930, LOC108514800, UGT3A2, LOC108536925, LOC108540985, CYP2E1, SULT2A1, HSD11B1, ENSRBIG00000043004, CYP2D6, LOC108543556, CYP2A26P, ENSRBIG00000032367, LOC108523684, LOC108523679, CYP4A11, CYP4F12, EPX, PXDNL, LPO, PRDX6, PXDN, ACP2, ACP4, ALPL, ACP6, ENSRBIG00000040260, PXYLP1, ACP3, ACP5, CYP4X1, CYP2B6, LOC108536170, CYP2J2, CYP4B1, CYP2S1, ENSRBIG00000037196, LOC108540271, CYP19A1, EPHX2